Pathway: Valine, leucine and isoleucine degradation - Torulaspora globosa
KEGG pathway tgb00280
Organism: Torulaspora globosa (Eukaryotes > Fungi > Ascomycetes > Saccharomycetes)
Projected from a reference pathway through KEGG orthologs, so not all of it need apply to this organism.
Class: Metabolism > Amino acid metabolism

## Reactions
- L-Leucine <=> 4-Methyl-2-oxopentanoate. L-Leucine + 2-Oxoglutarate <=> 4-Methyl-2-oxopentanoate + L-Glutamate (R01090, EC 2.6.1.42). Catalysed by branched-chain amino acid aminotransferase: HG536_0C06520.
- Enzyme N6-(dihydrolipoyl)lysine => Enzyme N6-(lipoyl)lysine. Enzyme N6-(dihydrolipoyl)lysine + NAD+ <=> Enzyme N6-(lipoyl)lysine + NADH + H+ (R07618, EC 1.8.1.4). Catalysed by dihydrolipoyl dehydrogenase: HG536_0B06450.
- 2-Methylacetoacetyl-CoA => Propanoyl-CoA + Acetyl-CoA. Propanoyl-CoA + Acetyl-CoA <=> CoA + 2-Methylacetoacetyl-CoA (R00927, EC 2.3.1.16). Catalysed by acetyl-CoA acyltransferase 1: HG536_0C00230.
- Acetyl-CoA <=> Acetoacetyl-CoA. 2 Acetyl-CoA <=> CoA + Acetoacetyl-CoA (R00238, EC 2.3.1.16, 2.3.1.9). Catalysed by acetyl-CoA C-acetyltransferase: HG536_0H01610; acetyl-CoA acyltransferase 1: HG536_0C00230.
- Acetyl-CoA + Acetoacetyl-CoA => (S)-3-Hydroxy-3-methylglutaryl-CoA. (S)-3-Hydroxy-3-methylglutaryl-CoA + CoA <=> Acetyl-CoA + H2O + Acetoacetyl-CoA (R01978, EC 2.3.3.10). Catalysed by hydroxymethylglutaryl-CoA synthase: HG536_0H00330.
- (S)-3-Hydroxyisobutyryl-CoA => (S)-3-Hydroxyisobutyrate. (S)-3-Hydroxyisobutyryl-CoA + H2O <=> CoA + (S)-3-Hydroxyisobutyrate (R05064, EC 3.1.2.4). Catalysed by 3-hydroxyisobutyryl-CoA hydrolase: HG536_0C03400.
- (S)-Methylmalonate semialdehyde => Methylmalonate. (S)-Methylmalonate semialdehyde + NAD+ + H2O <=> Methylmalonate + NADH + H+ (R03869, EC 1.2.1.3). Catalysed by aldehyde dehydrogenase (NAD+): HG536_0A02670, HG536_0A03700, HG536_0C05100, HG536_0D01220, HG536_0F04670.
- L-Valine <=> 3-Methyl-2-oxobutanoic acid. L-Valine + 2-Oxoglutarate <=> 3-Methyl-2-oxobutanoic acid + L-Glutamate (R01214, EC 2.6.1.42). Catalysed by branched-chain amino acid aminotransferase: HG536_0C06520.
- L-Isoleucine <=> (S)-3-Methyl-2-oxopentanoic acid. L-Isoleucine + 2-Oxoglutarate <=> (S)-3-Methyl-2-oxopentanoic acid + L-Glutamate (R02199, EC 2.6.1.42). Catalysed by branched-chain amino acid aminotransferase: HG536_0C06520.
- L-3-Aminoisobutanoate <=> (S)-Methylmalonate semialdehyde. L-3-Aminoisobutanoate + 2-Oxoglutarate <=> (S)-Methylmalonate semialdehyde + L-Glutamate (R04188, EC 2.6.1.22). Catalysed by 4-aminobutyrate aminotransferase / (S)-3-amino-2-methylpropionate transaminase: HG536_0C03980.
